Glyoxylate Metabolism in Caryophanon latum DSM 14151
Subsystem of EMBL GEMs Caryophanon latum DSM 14151, a genome-scale metabolic model of Caryophanon latum DSM 14151. It holds 3 reactions and 1 gene.
The model file names no subsystems; reactions are grouped by the subsystem or pathway that their identifiers have in BiGG, VMH, KEGG or MetaCyc, so a group may be only a fragment of its pathway.

reaction | equation | compartment | EC | gene rule | PMID
Glycerate kinase | ATP + (R)-Glycerate → 3-Phospho-D-glycerate + ADP + H+ | cytosol | 2.7.1.31 | - | -
Glycolate dehydrogenase (NAD) | Glyoxylate + H+ + NADH → Glycolate + NAD+ | cytosol | 1.1.1.79 | WP_066461286.1 | -
Glycolate dehydrogenase (NADP) | Glyoxylate + H+ + NADPH → Glycolate + NADP+ | cytosol | 1.1.1.79 | WP_066461286.1 | -